Organism: Streptomyces aurantiacus JA 4570. Proteins placed by automatic annotation (unreviewed entries).

Sub-pathway: CoA from (R)-pantothenate
Step 1 of 5: pantothenate kinase (EC 2.7.1.33). Genes: coaA (STRAU_7603, S3Z9T0), coaX (STRAU_7202, S4AE51)
  (R)-pantothenate + ATP = (R)-4'-phosphopantothenate + ADP + H(+) [RHEA:16373]
Step 3 of 5: phosphopantothenoylcysteine decarboxylase (EC 4.1.1.36); phosphopantothenate--cysteine ligase (CTP) (EC 6.3.2.5). Genes: coaBC (STRAU_0703, S3ZTX8)
  N-[(R)-4-phosphopantothenoyl]-L-cysteine + H(+) = (R)-4'-phosphopantetheine + CO2 [RHEA:16793]
  (R)-4'-phosphopantothenate + L-cysteine + CTP = N-[(R)-4-phosphopantothenoyl]-L-cysteine + CMP + diphosphate + H(+) [RHEA:19397]
Step 4 of 5: pantetheine-phosphate adenylyltransferase (EC 2.7.7.3). Genes: coaD (STRAU_2515, S4ASM8)
  (R)-4'-phosphopantetheine + ATP + H(+) = 3'-dephospho-CoA + diphosphate [RHEA:19801]
Step 5 of 5: dephospho-CoA kinase (EC 2.7.1.24). Genes: coaE (STRAU_3692, S3ZJ69)
  3'-dephospho-CoA + ATP = ADP + CoA + H(+) [RHEA:18245]

Pathway: coenzyme A biosynthesis (cofactor biosynthesis) in Streptomyces aurantiacus JA 4570.
